Coenzyme A biosynthesis in Treponema vincentii F0403

Class: Cofactor biosynthesis. Proteins placed by automatic annotation (unreviewed entries).

Sub-pathway: CoA from (R)-pantothenate
Step 4 of 5: pantetheine-phosphate adenylyltransferase (EC 2.7.7.3). Genes: coaD (HMPREF1222_01380, S3LB88)
  (R)-4'-phosphopantetheine + ATP + H(+) = 3'-dephospho-CoA + diphosphate [RHEA:19801]
Step 5 of 5: dephospho-CoA kinase (EC 2.7.1.24). Genes: coaE (HMPREF1222_01399, S3LAR9)
  3'-dephospho-CoA + ATP = ADP + CoA + H(+) [RHEA:18245]
